Urate degradation in Herbidospora solisilvae

Class: Purine metabolism. Proteins placed by automatic annotation (unreviewed entries).

Sub-pathway: (S)-allantoin from urate
Step 1 of 3: factor independent urate hydroxylase (EC 1.7.3.3). Genes: pucL (GT755_13810, A0A7C9JU49)
  urate + O2 + H2O = 5-hydroxyisourate + H2O2 [RHEA:21368]
